A KEGG organism pathway
Organism: Ctenocephalides felis (cat flea) (Eukaryotes > Animals > Insects > other Insecta)
Genes are placed on KEGG's reference pathway by orthology. The organism may not use every step.

Interactions and regulation (reference wiring, genes placed by orthology):
- Key: -> activation, -| inhibition, => induced expression, =| repressed expression, --- binding, -+- dissociation, ..> indirect effect, -/- lost interaction, ... state change.
- 113376142 [TGFBR1]/113376942 [TGFBR1] phosphorylates 113378781 [SMAD3]/113378849 [SMAD3]
- the complex of 113365969 [SH3GL] group (113365969 [SH3GL], 113366090 [SH3GL], 113367356 [SH3GL], 113385074 [SH3GLB1], 113385095 [SH3GLB1]) + 113389283 [CBL]/113389285 [CBL] --- 113364040 [EGFR]/113389780 [EGFR]
- the complex of 113369799 [EPN]/113370172 [EPN] + 113366857 [EPS15] --- 113364040 [EGFR]/113389780 [EGFR]
- Nedd4 group (Nedd4, elgi, Smurf, 113389283 [CBL], 113389285 [CBL], 113372573 [WWP1], 113372665 [WWP1]) ubiquitinates 113364040 [EGFR]/113389780 [EGFR]
- 113374052 [VPS45]/113374067 [VPS45] --- Rbsn-5
- Rbsn-5 --- 113365941 [EHD1]/113366753 [EHD1]/113368261 [EHD1]
- 113365941 [EHD1]/113366753 [EHD1]/113368261 [EHD1] --- Rip11
- Rip11 --- Rab11
- 113377505 [CHMP5]/113377628 [CHMP5] --- Vps4
- Vps4 --- Vta1
- 113373244 [CHMP1]/113377653 [CHMP1]/113391324 [CHMP1] --- the complex of Vps4 + Vta1; 113366435 [CHMP2A]/113366622 [CHMP2A]
- Hrs --- Stam/113388338 [STAM]
- shrb --- ALiX

Genes:
- Arf51F (113374600): ADP-ribosylation factor 6 [K07941]
- 113365320: phosphatidylinositol 4-phosphate 5-kinase type-1 alpha-like [K00889; EC 2.7.1.68]
- 113377780: phosphatidylinositol 4-phosphate 5-kinase type-1 alpha-like [K00889; EC 2.7.1.68]
- 113387726: phosphatidylinositol 5-phosphate 4-kinase type-2 alpha-like [K00889; EC 2.7.1.68]
- 113364313: phospholipase D1-like [K01115; EC 3.1.4.4]
- 113374026: phospholipase D1-like [K01115; EC 3.1.4.4]
- shi (113363958): dynamin [K01528; EC 3.6.5.5]
- Chc (113371607): clathrin heavy chain [K04646]
- 113368465: AP-2 complex subunit alpha-like [K11824]
- AP-2mu (113384561): AP-2 complex subunit mu [K11826]
- 113384713: AP-2 complex subunit mu-like [K11826]
- 113384570: AP-2 complex subunit sigma [K11827]
- 113385270: AP-2 complex subunit sigma [K11827]
- 113376142: TGF-beta receptor type-1-like [K04674; EC 2.7.11.30]
- 113376942: TGF-beta receptor type-1-like [K04674; EC 2.7.11.30]
- 113378781: mothers against decapentaplegic homolog 3-like [K23605]
- 113378849: mothers against decapentaplegic homolog 3-like [K23605]
- 113364040: epidermal growth factor receptor-like [K04361; EC 2.7.10.1]
- 113389780: LOW QUALITY PROTEIN: epidermal growth factor receptor-like [K04361; EC 2.7.10.1]
- 113389283: phosphatidylinositol 3-kinase 2-like [K04707; EC 2.3.2.27]
- 113389285: uncharacterized protein LOC113389285 [K04707; EC 2.3.2.27]
- 113365969: endophilin-A-like isoform X1 [K11247]
- 113366090: endophilin-A-like [K11247]
- 113367356: endophilin-A-like [K11247]
- 113385074: LOW QUALITY PROTEIN: endophilin-B1-like [K11248]
- 113385095: LOW QUALITY PROTEIN: endophilin-B1-like [K11248]
- Amph (113371503): amphiphysin isoform X1 [K12562]
- 113369799: LOW QUALITY PROTEIN: epsin-2-like [K12471]
- 113370172: epsin-2-like isoform X1 [K12471]
- 113366857: epidermal growth factor receptor substrate 15-like 1 [K12472]
- Nedd4 (113376480): E3 ubiquitin-protein ligase Nedd-4 isoform X1 [K10591; EC 2.3.2.26]
- elgi (113384398): E3 ubiquitin-protein ligase NRDP1 [K11981; EC 2.3.2.27]
- Smurf (113374077): E3 ubiquitin-protein ligase SMURF1 [K04678; EC 2.3.2.26]
- 113372573: E3 ubiquitin-protein ligase Su(dx)-like isoform X1 [K05633; EC 2.3.2.26]
- 113372665: E3 ubiquitin-protein ligase Su(dx)-like [K05633; EC 2.3.2.26]
- Dab (113366467): LOW QUALITY PROTEIN: protein disabled [K12475]
- Gprk1 (113376144): G protein-coupled receptor kinase 1 [K00910; EC 2.7.11.15]
- Gprk2 (113369919): G protein-coupled receptor kinase 2 [K08291; EC 2.7.11.16]
- krz (113378001): beta-arrestin-1 [K04439]
- 113387612: actin-related protein 2 [K17260]
- 113387695: actin-related protein 2-like [K17260]
- Arp3 (113376593): actin-related protein 3 [K18584]
- Arpc1 (113387531): actin-related protein 2/3 complex subunit 1A [K05757]
- Arpc2 (113377072): probable actin-related protein 2/3 complex subunit 2 [K05758]
- Arpc3A (113377686): actin-related protein 2/3 complex subunit 3 [K05756]
- Arpc4 (113376725): actin-related protein 2/3 complex subunit 4 [K05755]
- 113372922: actin-related protein 2/3 complex subunit 5-like [K05754]
- 113373875: actin-related protein 2/3 complex subunit 5-like [K05754]
- 113363938: heat shock 70 kDa protein cognate 4-like isoform X1 [K03283]
- 113363952: heat shock 70 kDa protein cognate 4-like isoform X1 [K03283]
- 113372627: heat shock 70 kDa protein cognate 4-like [K03283]
- 113386851: heat shock protein 70 A1-like isoform X1 [K03283]
- 113386852: heat shock protein 70 A1-like [K03283]
- 113376369: WASH complex subunit 4-like [K18465]
- 113376370: WASH complex subunit 4-like [K18465]
- Strump (113366064): WASH complex subunit 5 [K18464]
- CCDC53 (113368382): WASH complex subunit 3 [K18463]
- 113370149: F-actin-capping protein subunit alpha-like [K10364]
- 113377401: F-actin-capping protein subunit alpha-like [K10364]
- 113365880: F-actin-capping protein subunit beta-like [K10365]
- 113366136: F-actin-capping protein subunit beta-like [K10365]
- 113371299: vacuolar protein sorting-associated protein 29-like [K18467]
- 113371489: vacuolar protein sorting-associated protein 29 [K18467]
- 113371529: vacuolar protein sorting-associated protein 29 [K18467]
- Vps26 (113377479): vacuolar protein sorting-associated protein 26B-like [K18466]
- Vps35 (113383220): vacuolar protein sorting-associated protein 35 [K18468]
- Snx3 (113377604): sorting nexin-12 [K17918]
- 113370474: STAM-binding protein-like A [K11866; EC 3.4.19.12]
- Rab7 (113377185): ras-related protein Rab-7a [K07897; EC 3.6.5.2]
- Hrs (113372336): hepatocyte growth factor-regulated tyrosine kinase substrate [K12182]
- Stam (113387651): signal transducing adapter molecule 1 [K04705]
- 113388338: signal transducing adapter molecule 1-like [K04705]
- TSG101 (113377106): tumor susceptibility gene 101 protein isoform X1 [K12183]
- 113363395: vacuolar protein sorting-associated protein 28 homolog [K12184]
- 113363929: vacuolar protein sorting-associated protein 28 homolog isoform X1 [K12184]
- Vps37B (113385317): vacuolar protein sorting-associated protein 37B [K12185]
- 113369824: vacuolar-sorting protein SNF8-like [K12188]
- 113369968: vacuolar-sorting protein SNF8-like [K12188]
- 113385150: vacuolar protein-sorting-associated protein 36-like [K12190]
- Vps36 (113385277): LOW QUALITY PROTEIN: vacuolar protein-sorting-associated protein 36 [K12190]
- 113377178: vacuolar protein-sorting-associated protein 25-like [K12189]
- 113378047: vacuolar protein-sorting-associated protein 25-like [K12189]
- 113377499: charged multivesicular body protein 6-like [K12195]
- shrb (113366243): charged multivesicular body protein 4b [K12194]
- Vps24 (113385029): charged multivesicular body protein 3 [K12193]
- 113366435: charged multivesicular body protein 2a-like [K12191]
- 113366622: charged multivesicular body protein 2a-like [K12191]
- Vps4 (113376777): vacuolar protein sorting-associated protein 4A [K12196]
- Vta1 (113377629): vacuolar protein sorting-associated protein VTA1 homolog [K12199]
- 113373244: charged multivesicular body protein 1b-like [K12197]
- 113377653: charged multivesicular body protein 1b-like [K12197]
- 113391324: charged multivesicular body protein 1b-like [K12197]
- 113377505: charged multivesicular body protein 5-like [K12198]
- 113377628: charged multivesicular body protein 5-like [K12198]
- 113380991: IST1 homolog [K19476]
- 113384871: IST1 homolog [K19476]
- 113384999: IST1 homolog [K19476]
- ALiX (113378802): programmed cell death 6-interacting protein [K12200]
- 113363350: maspardin-like [K19367]
- 113369801: sorting nexin-2-like [K17917]
- 113368419: sorting nexin-6-like isoform X1 [K17920]
- 113368420: sorting nexin-6-like isoform X1 [K17920]
- 113368427: sorting nexin-6-like isoform X1 [K17920]
- 113368429: sorting nexin-6-like isoform X1 [K17920]
- 113387597: tyrosine-protein kinase Src64B-like [K05704; EC 2.7.10.2]
- 113387699: tyrosine-protein kinase Src64B-like isoform X1 [K05704; EC 2.7.10.2]
- 113388555: tyrosine-protein kinase Src64B-like [K05704; EC 2.7.10.2]
- 113374558: ras-like GTP-binding protein Rho1 isoform X1 [K04513]
- Rab5 (113370091): ras-related protein Rab-5B [K07888]
- Rbsn-5 (113366238): LOW QUALITY PROTEIN: rabenosyn-5 [K12481]
- 113377062: RUN and FYVE domain-containing protein 2 isoform X1 [K12482]
- 113365941: EH domain-containing protein 3-like [K12483]
- 113366753: EH domain-containing protein 3-like [K12483]
- 113368261: EH domain-containing protein 3-like [K12483]
- 113374052: vacuolar protein sorting-associated protein 45-like isoform X1 [K12479]
- 113374067: vacuolar protein sorting-associated protein 45-like [K12479]
- 113387546: ras-related protein Rab-10-like [K07903]
- 113387552: ras-related protein Rab-10-like [K07903]
- Rab8 (113372934): ras-related protein Rab-8A [K07901]
- Rab35 (113376649): ras-related protein Rab-35 [K07876]
- Rab11 (113374574): ras-related protein Rab-11A [K07904]
- Rip11 (113368437): rab11 family-interacting protein 1 isoform X1 [K12484]
- 113364150: kinesin heavy chain-like [K10396; EC 5.6.1.3]
- 113374995: kinesin heavy chain-like [K10396; EC 5.6.1.3]
- nuf (113384919): rab11 family-interacting protein 4 isoform X1 [K12485]
- baz (113373263): partitioning defective 3 homolog isoform X1 [K04237]
- 113363804: partitioning defective protein 6-like [K06093]
- 113363805: partitioning defective protein 6-like [K06093]
- aPKC (113365662): atypical protein kinase C isoform X1 [K06069; EC 2.7.11.13]
- 113367707: atypical protein kinase C-like [K06069; EC 2.7.11.13]
- Cdc42 (113365683): cdc42 homolog [K04393]
- 113367786: cdc42 homolog [K04393]
- 113371641: stromal membrane-associated protein 1 [K12486]
- 113372880: arfGAP with SH3 domain, ANK repeat and PH domain-containing protein-like [K12488]
- 113373874: arfGAP with SH3 domain, ANK repeat and PH domain-containing protein-like [K12488]
- CenB1A (113369927): arf-GAP with coiled-coil, ANK repeat and PH domain-containing protein 2 [K12489]
- CenG1A (113372610): centaurin-gamma-1A [K12491]
- 113374069: centaurin-gamma-1A-like isoform X1 [K12491]
- 113372571: ADP-ribosylation factor GTPase-activating protein 1-like [K12492]
- 113373724: LOW QUALITY PROTEIN: ADP-ribosylation factor GTPase-activating protein 1-like [K12492]
- 113370144: LOW QUALITY PROTEIN: ADP-ribosylation factor GTPase-activating protein 2-like [K12493]
- Efa6 (113376787): uncharacterized protein LOC113376787 isoform X1 [K12494]
- 113377149: uncharacterized protein LOC113377149 [K12495]
- 113378678: IQ motif and SEC7 domain-containing protein 1-like [K12495]
- step (113372811): cytohesin-1 [K18441]
- Sec71 (113387530): brefeldin A-inhibited guanine nucleotide-exchange protein 1 [K18442]
- garz (113377148): Golgi-specific brefeldin A-resistance guanine nucleotide exchange factor 1 [K18443]
- Arf79F (113387046): ADP-ribosylation factor 1 [K07937]
- Arf102F (113376997): ADP-ribosylation factor 2 [K07939]

Compounds on the reference map, across all species:
GDP; GTP; 1-Phosphatidyl-1D-myo-inositol 3-phosphate; 1-Phosphatidyl-D-myo-inositol 4,5-bisphosphate; Phosphatidylinositol-3,4,5-trisphosphate; 1-Phosphatidyl-1D-myo-inositol 3,5-bisphosphate

The pathway described above: Endocytosis - Ctenocephalides felis (cat flea)
KEGG pathway cfel04144
Class: Cellular Processes > Transport and catabolism

Endocytosis is a mechanism for cells to remove ligands, nutrients, and plasma membrane (PM) proteins, and lipids from the cell surface, bringing them into the cell interior. Transmembrane proteins entering through clathrin-dependent endocytosis (CDE) have sequences in their cytoplasmic domains that bind to the APs (adaptor-related protein complexes) and enable their rapid removal from the PM. In addition to APs and clathrin, there are numerous accessory proteins including dynamin. Depending on the various proteins that enter the endosome membrane, these cargoes are sorted to distinct destinations. Some cargoes, such as nutrient receptors, are recycled back to the PM. Ubiquitylated membrane proteins, such as activated growth-factor receptors, are sorted into intraluminal vesicles and eventually end up in the lysosome lumen via multivesicular endosomes (MVEs). There are distinct mechanisms of clathrin-independent endocytosis (CIE) depending upon the cargo and the cell type.

Related pathways:
- Phosphatidylinositol signaling system; SNARE interactions in vesicular transport; Lysosome; TGF-beta signaling pathway
